RNA processing > RNA surveillance > exosome complex > EXO9 core complex > component RRP41
Oryza brachyantha, MapMan bin assignment (PLAZA 5.0)

Identifier: 16.4.1.1.2
Parent bin: RNA processing > RNA surveillance > exosome complex > EXO9 core complex

Genes assigned to this bin (2):
- OB05G18700
- OB09G11340
